XMP biosynthesis via de novo pathway in Novosphingobium fuchskuhlense

Class: Purine metabolism. Proteins placed by automatic annotation (unreviewed entries).

Sub-pathway: XMP from IMP
Step 1 of 1: IMP dehydrogenase (EC 1.1.1.205). Genes: guaB (AQZ52_11690, A0A117UUY0)
  IMP + NAD(+) + H2O = XMP + NADH + H(+) [RHEA:11708]
